Organism: Scaptodrosophila lebanonensis. Proteins placed by automatic annotation (unreviewed entries).

Sub-pathway: S-methyl-5-thio-alpha-D-ribose 1-phosphate from S-methyl-5'-thioadenosine (phosphorylase route)
Step 1 of 1: S-methyl-5'-thioadenosine phosphorylase (EC 2.4.2.28). Genes: LOC115622535 (A0A6J2TBM9)
  S-methyl-5'-thioadenosine + phosphate = 5-(methylsulfanyl)-alpha-D-ribose 1-phosphate + adenine [RHEA:11852]

Sub-pathway: L-methionine from S-methyl-5-thio-alpha-D-ribose 1-phosphate
Step 1 of 6: S-methyl-5-thioribose-1-phosphate isomerase (EC 5.3.1.23). Genes: LOC115621385 (A0A6J2T1T8)
  5-(methylsulfanyl)-alpha-D-ribose 1-phosphate = 5-(methylsulfanyl)-D-ribulose 1-phosphate [RHEA:19989]
Step 2 of 6: methylthioribulose 1-phosphate dehydratase (EC 4.2.1.109). Genes: LOC115633349 (A0A6J2UE55)
  5-(methylsulfanyl)-D-ribulose 1-phosphate = 5-methylsulfanyl-2,3-dioxopentyl phosphate + H2O [RHEA:15549]
Step 3 of 6: acireductone synthase (EC 3.1.3.77). Genes: LOC115624398 (A0A6J2TIX4)
  5-methylsulfanyl-2,3-dioxopentyl phosphate + H2O = 1,2-dihydroxy-5-(methylsulfanyl)pent-1-en-3-one + phosphate [RHEA:21700]
Step 5 of 6: acireductone dioxygenase (Ni(2+)-requiring) (EC 1.13.11.53); acireductone dioxygenase (Fe(2+)-requiring) (EC 1.13.11.54). Genes: LOC115632858 (A0A6J2UEY9)
  1,2-dihydroxy-5-(methylsulfanyl)pent-1-en-3-one + O2 = 3-(methylsulfanyl)propanoate + CO + formate + 2 H(+) [RHEA:14161]
  1,2-dihydroxy-5-(methylsulfanyl)pent-1-en-3-one + O2 = 4-methylsulfanyl-2-oxobutanoate + formate + 2 H(+) [RHEA:24504]

Pathway: L-methionine biosynthesis via salvage pathway (amino-acid biosynthesis) in Scaptodrosophila lebanonensis.
